Chlorella Ohadii GEM (fayazsoleymani/c_ohadii_GEM): L-tyrosine biosynthesis III
Organism: Chlorella ohadii
3 reactions and 2 genes.
The model file names no subsystems; reactions are grouped by the subsystem or pathway that their identifiers have in BiGG, VMH, KEGG or MetaCyc, so a group may be only a fragment of its pathway.

1. ceramide kinase, EC 2.7.1.138
   CPD3DJ-82 + ATP => Plant-Ceramide-Phosphate + H+ + ADP  (cytoplasm)
   Genes: KAI7843397.1

2. chorismate mutase_cytoplasm
   chorismate => prephenate  (cytoplasm)
   Genes: KAI7839998.1

3. tRXN_PGpl-34_4_th_cy
   [GP0401] PG(18:3(9Z,12Z,15Z)/16:1(3E)), prokaryotic [thylakoidPlastid] => [GP0401] PG(18:3(9Z,12Z,15Z)/16:1(3E)), prokaryotic [cytoplasm]

Genes: KAI7843397.1, KAI7839998.1